# Vesicle trafficking > multi-pathway trafficking regulation > target membrane fusion > regulation > regulatory protein (VPS45)

Organism: Lotus japonicus
Source: MapMan bin assignment (MapMan store resource 543)

Genes assigned to this bin (1):
- lotjagi1g1v0274000

Identifier: 22.5.3.2.1
Parent bin: Vesicle trafficking > multi-pathway trafficking regulation > target membrane fusion > regulation
